Amino acids and related molecules in Fabibacter pacificus CGMCC 1 12402
Subsystem of EMBL GEMs Fabibacter pacificus CGMCC 1 12402, a genome-scale metabolic model of Fabibacter pacificus CGMCC 1 12402. It holds 13 reactions and 8 genes.
The model file names no subsystems; reactions are grouped by the subsystem or pathway that their identifiers have in BiGG, VMH, KEGG or MetaCyc, so a group may be only a fragment of its pathway.

reaction | equation | compartment | EC | gene rule | PMID
Arginase | L-Arginine + H2O => Urea + L Ornithine | cytosol | 3.5.3.1 | BMW98_RS18070 | -
Ornithine carbamoyltransferase | Carbamoyl phosphate + L Ornithine <=> L-Citrulline + H+ + Phosphate | cytosol | 2.1.3.3 | BMW98_RS00825 | -
Dihydroxy acid dehydratase  2 3 dihydroxy 3 methylpentanoate | (R)-2,3-Dihydroxy-3-methylpentanoate => H2O + R 2 Oxo 3 methylpentanoate | cytosol | - | - | -
Isoleucine dehydrogenase | H2O + L-Isoleucine + NAD+ <=> H+ + NADH + Ammonium + R 2 Oxo 3 methylpentanoate | cytosol | 1.4.1.20, 1.4.1.9 | BMW98_RS07270 | -
Imidazole glycerol 3 phosphate synthase | L-Glutamine + 5-[(5-phospho-1-deoxyribulos-1-ylamino)methylideneamino]-1-(5-phosphoribosyl)imidazole-4-carboxamide => 5-Amino-1-(5-Phospho-D-ribosyl)imidazole-4-carboxamide + D-erythro-1-(Imidazol-4-yl)glycerol 3-phosphate + L-Glutamate + 2 H+ | cytosol | 2.4.2.-, 4.1.3.-, 4.3.2. | hisF | -
Histidinol phosphate transaminase | L-Glutamate + 3-(Imidazol-4-yl)-2-oxopropyl phosphate => 2-Oxoglutarate + H+ + L-Histidinol phosphate | cytosol | 2.6.1.9 | BMW98_RS09150 | -
Methylmalonate semialdehyde dehydrogenase  acylating | CoA + NAD+ + S Methylmalonate semialdehyde => CO2 + NADH + Propanoyl-CoA | cytosol | - | - | -
O succinylhomoserine lyase  methanethiol | O-Succinyl-L-homoserine + Methanethiol => H+ + L-Methionine + Succinate | cytosol | 4.2.99.9 | - | -
L methionine R oxide  H2O2 | Hydrogen peroxide + L-Methionine => H2O + L methionine R oxide | cytosol | - | msrB | -
L methionine R oxide reductase  trdrd | Reduced thioredoxin + L methionine R oxide => H2O + L-Methionine + Oxidized thioredoxin | cytosol | - | msrB | -
L methionine S oxide reductase  H2O2 | Hydrogen peroxide + L-Methionine => H2O + L Methionine S oxide | cytosol | - | WP_090258719.1 | -
L methionine S oxide reductase  trdrd | Reduced thioredoxin + L Methionine S oxide => H2O + L-Methionine + Oxidized thioredoxin | cytosol | 1.8.4.13, 1.8.4.14 | WP_090258719.1 | -
Tryptophanase  L cysteine | L-Cysteine + H2O => H+ + Hydrogen sulfide + Ammonium + Pyruvate | cytosol | 4.4.1.1, 4.4.1.28, 4.4.1.8 | BMW98_RS10975 | -

Genes: BMW98_RS18070, BMW98_RS09150, hisF, BMW98_RS07270, msrB, WP_090258719.1, BMW98_RS00825, BMW98_RS10975